Organism: Serratia symbiotica str. Tucson. Proteins placed by automatic annotation (unreviewed entries).

Sub-pathway: L-proline from L-glutamate 5-semialdehyde
Step 1 of 1: pyrroline-5-carboxylate reductase (EC 1.5.1.2). Genes: proC (SSYM_1324, E9CM16)
  L-proline + NADP(+) = (S)-1-pyrroline-5-carboxylate + NADPH + 2 H(+) [RHEA:14109]
  L-proline + NAD(+) = (S)-1-pyrroline-5-carboxylate + NADH + 2 H(+) [RHEA:14105]

Pathway: L-proline biosynthesis (amino-acid biosynthesis) in Serratia symbiotica str. Tucson.
